Pathway: Ribosome - Pandoraea thiooxydans
KEGG pathway ptx03010
Organism: Pandoraea thiooxydans (Prokaryotes > Bacteria > Betaproteobacteria > Pandoraea)
Genes are placed on KEGG's reference pathway by orthology. The organism may not use every step.
Class: Genetic Information Processing > Translation

## Genes
* ABW99_17925: 16S ribosomal RNA [K01977]
* ABW99_18780: 16S ribosomal RNA [K01977]
* ABW99_17940: 23S ribosomal RNA [K01980]
* ABW99_18795: 23S ribosomal RNA [K01980]
* rrf (ABW99_17945): 5S ribosomal RNA [K01985]
* rrf (ABW99_18800): 5S ribosomal RNA [K01985]
* ABW99_11115: 30S ribosomal protein S1 [K02945]
* ABW99_08355: 30S ribosomal protein S2 [K02967]
* ABW99_18070: 30S ribosomal protein S3 [K02982]
* ABW99_18160: 30S ribosomal protein S4 [K02986]
* ABW99_18125: 30S ribosomal protein S5 [K02988]
* ABW99_08710: 30S ribosomal protein S6 [K02990]
* ABW99_18020: 30S ribosomal protein S7 [K02992]
* ABW99_18110: 30S ribosomal protein S8 [K02994]
* ABW99_13745: 30S ribosomal protein S9 [K02996]
* ABW99_18035: 30S ribosomal protein S10 [K02946]
* ABW99_18155: 30S ribosomal protein S11 [K02948]
* ABW99_18015: 30S ribosomal protein S12 [K02950]
* ABW99_18150: 30S ribosomal protein S13 [K02952]
* ABW99_18105: 30S ribosomal protein S14 [K02954]
* ABW99_10525: 30S ribosomal protein S15 [K02956]
* ABW99_10995: 30S ribosomal protein S16 [K02959]
* ABW99_18085: 30S ribosomal protein S17 [K02961]
* ABW99_08700: 30S ribosomal protein S18 [K02963]
* ABW99_18060: 30S ribosomal protein S19 [K02965]
* ABW99_19560: 30S ribosomal protein S20 [K02968]
* ABW99_02105: 30S ribosomal protein S21 [K02970]
* ABW99_02475: 30S ribosomal protein S21 [K02970]
* ABW99_17990: 50S ribosomal protein L1 [K02863]
* ABW99_18055: 50S ribosomal protein L2 [K02886]
* ABW99_18040: 50S ribosomal protein L3 [K02906]
* ABW99_18045: 50S ribosomal protein L4 [K02926]
* ABW99_18100: 50S ribosomal protein L5 [K02931]
* ABW99_18115: 50S ribosomal protein L6 [K02933]
* ABW99_08695: 50S ribosomal protein L9 [K02939]
* ABW99_17995: 50S ribosomal protein L10 [K02864]
* ABW99_17985: 50S ribosomal protein L11 [K02867]
* ABW99_18000: 50S ribosomal protein L7/L12 [K02935]
* ABW99_13750: 50S ribosomal protein L13 [K02871]
* ABW99_18090: 50S ribosomal protein L14 [K02874]
* ABW99_18135: 50S ribosomal protein L15 [K02876]
* ABW99_18075: 50S ribosomal protein L16 [K02878]
* ABW99_18170: 50S ribosomal protein L17 [K02879]
* ABW99_18120: 50S ribosomal protein L18 [K02881]
* ABW99_10980: 50S ribosomal protein L19 [K02884]
* ABW99_03285: 50S ribosomal protein L20 [K02887]
* ABW99_18985: 50S ribosomal protein L21 [K02888]
* ABW99_18065: 50S ribosomal protein L22 [K02890]
* ABW99_18050: 50S ribosomal protein L23 [K02892]
* ABW99_18095: 50S ribosomal protein L24 [K02895]
* ABW99_14370: 50S ribosomal protein L25/general stress protein Ctc [K02897]
* ABW99_18990: 50S ribosomal protein L27 [K02899]
* ABW99_19735: 50S ribosomal protein L28 [K02902]
* ABW99_18080: 50S ribosomal protein L29 [K02904]
* ABW99_18130: 50S ribosomal protein L30 [K02907]
* ABW99_10480: 50S ribosomal protein L31 [K02909]
* ABW99_12770: 50S ribosomal protein L32 [K02911]
* ABW99_19730: 50S ribosomal protein L33 [K02913]
* ABW99_03280: 50S ribosomal protein L35 [K02916]
